5-phospho-alpha-D-ribose 1-diphosphate biosynthesis in Candidatus Bartonella washoeensis Sb944nv

Class: Metabolic intermediate biosynthesis. Proteins placed by automatic annotation (unreviewed entries).

Sub-pathway: 5-phospho-alpha-D-ribose 1-diphosphate from D-ribose 5-phosphate (route I)
Step 1 of 1: ribose-phosphate diphosphokinase (EC 2.7.6.1). Genes: prs (MCQ_01084, J1J4R6)
  D-ribose 5-phosphate + ATP = 5-phospho-alpha-D-ribose 1-diphosphate + AMP + H(+) [RHEA:15609]
